# Protein biosynthesis > cytosolic ribosome > small subunit (SSU) > SSU proteome > RPS9 component

Organism: Ostreococcus lucimarinus
Source: MapMan bin assignment (Mercator4 X4, Ensembl Plants 39)

Genes assigned to this bin (1):
- OSTLU_29359 (hypothetical protein)

Identifier: 17.1.2.1.10
Parent bin: Protein biosynthesis > cytosolic ribosome > small subunit (SSU) > SSU proteome
